Organism: Pseudarthrobacter phenanthrenivorans Sphe3. Proteins placed by automatic annotation (unreviewed entries).

Sub-pathway: 2-dehydro-3-deoxy-D-gluconate from pectin
Step 1 of 5: pectinesterase (EC 3.1.1.11). Genes: Asphe3_38530 (F0M987)
  [(1->4)-alpha-D-galacturonosyl methyl ester](n) + n H2O = [(1->4)-alpha-D-galacturonosyl](n) + n methanol + n H(+) [RHEA:22380]

Pathway: pectin degradation (glycan metabolism) in Pseudarthrobacter phenanthrenivorans Sphe3.
